hydroxycinnamic acid tyramine amides biosynthesis

Organism: Zea mays Ki3
Source: MaizeGDB_E2P2_Ki3 E2P2 pathway table (computationally predicted pathway/genome database)

Reactions in order:
1. L-tyrosine + H+ => tyramine + CO2 (EC 4.1.1.28, 4.1.1.25; TYROSINE-DECARBOXYLASE-RXN)
   enzyme: aromatic-L-amino-acid decarboxylase, encoded by Zm00029ab006970, Zm00029ab006980, Zm00029ab007000, Zm00029ab050350, Zm00029ab306470
2. feruloyl-CoA + tyramine => H+ + N-feruloyltyramine + coenzyme A (EC 2.3.1.110; TYRAMINE-N-FERULOYLTRANSFERASE-RXN)
   no enzyme is linked to this step in the database
3. tyramine + (E)-cinnamoyl-CoA => H+ + cinnamoyltyramine + coenzyme A (EC 2.3.1.110; RXN-8713)
   no enzyme is linked to this step in the database
   follows step 1
4. tyramine + sinapoyl-CoA => H+ + sinapoyltyramine + coenzyme A (EC 2.3.1.110; RXN-8714)
   no enzyme is linked to this step in the database
   follows step 1
5. (E)-4-coumaroyl-CoA + tyramine => H+ + p-coumaroyltyramine + coenzyme A (EC 2.3.1.110; RXN-8715)
   no enzyme is linked to this step in the database
   follows step 1

Genes (5): Zm00029ab006970, Zm00029ab006980, Zm00029ab007000, Zm00029ab050350, Zm00029ab306470

Identifier: PWY-5474
Synonyms: hydroxycinnamic acid amides biosynthesis
Pathway class: Nitrogen-Containing Secondary Compound Biosynthesis
Expected taxonomic range: Embryophyta
Expected taxonomic range: Embryophyta
References: PMID 10879473, 9933628, 12228382, 10467029, 9288939

Summary (from the reference record of this pathway):
Like hydroxycinnamic acid serotonin amides (hydroxycinnamic acid serotonin amides biosynthesis), hydroxycinnamic acid tyramine amides belong to the larger group of N-hydroxycinnamic acid amides (HCAAs). HCAAs are synthesized by the condensation of hydroxycinnamoyl-CoA thioesters and aromatic amines. The hydroxycinnamoyl-CoA thioesters include cinnamoyl-CoA, p-coumaroyl-CoA, caffeoyl-CoA, feruloyl-CoA and sinapoyl-CoA. The aromatic amines include tyramine, octopamine, tryptamine, serotonin, dopamine and noradrenaline. The biosynthesis of HCAAs of tyramine is catalyzed by tyramine N-hydroxycinnamoyltransferase (THT). Hydroxycinnamic acid tyramine amides are wide-spread in higher plants. They are frequently found insoluble constituents of the cell wall. Incorporation of hydroxycinnamic acid tyramine amides into cell wall is believed to enhance the efficiency of cell all to act as a barrier against pathogens by increasing the rigidity and decreasing the digestibility of the cell wall. In agreement with their proposed roles, the potato THT activity was shown increase upon pathogen (P. infestans) infection, and also increase in wounded tuber[PMID 9933628].
